# Carbon fixation pathways in prokaryotes - Allocoprococcus comes
KEGG pathway ccom00720
Organism: Allocoprococcus comes (Prokaryotes > Bacteria > Clostridia > Allocoprococcus)
Projected from a reference pathway through KEGG orthologs, so not all of it need apply to this organism.
Class: Metabolism > Energy metabolism

[Phosphate acetyltransferase-acetate kinase pathway, acetyl-CoA => acetate (module M00579, complete in this genome)]
1. Acetyl-CoA <=> Acetyl phosphate. Acetyl-CoA + Orthophosphate <=> CoA + Acetyl phosphate (R00230, EC 2.3.1.8). Catalysed by phosphate acetyltransferase: pta (I6K69_05625).
2. Acetyl phosphate <=> Acetate. ATP + Acetate <=> ADP + Acetyl phosphate (R00315, EC 2.7.2.1). Catalysed by acetate kinase: I6K69_00650.

[Further reactions]
- Acetyl-CoA => Malonyl-CoA. ATP + Acetyl-CoA + HCO3- <=> ADP + Orthophosphate + Malonyl-CoA (R00742, EC 6.4.1.2). Catalysed by acetyl-CoA carboxylase, biotin carboxylase subunit: I6K69_13220; acetyl-CoA carboxylase biotin carboxyl carrier protein: accB (I6K69_13210).
- Succinate <=> Fumarate. Quinone + Succinate <=> Hydroquinone + Fumarate (R02164, EC 1.3.5.1). Catalysed by succinate dehydrogenase flavoprotein subunit: I6K69_02370; succinate dehydrogenase iron-sulfur subunit: I6K69_02365.
- Fumarate <=> (S)-Malate. (S)-Malate <=> Fumarate + H2O (R01082, EC 4.2.1.2). Catalysed by fumarate hydratase subunit alpha: I6K69_10075; fumarate hydratase subunit beta: I6K69_10085.
- Acetoacetyl-CoA => Acetyl-CoA. 2 Acetyl-CoA <=> CoA + Acetoacetyl-CoA (R00238, EC 2.3.1.9). Catalysed by acetyl-CoA C-acetyltransferase: I6K69_14485, I6K69_14500.
- Acetyl-CoA => Pyruvate. 2 Reduced ferredoxin + Acetyl-CoA + CO2 + 2 H+ <=> 2 Oxidized ferredoxin + Pyruvate + CoA (R01196, EC 1.2.7.1). Catalysed by pyruvate-ferredoxin/flavodoxin oxidoreductase: nifJ (I6K69_14190).
- Acetyl-CoA => Pyruvate. Pyruvate + CoA + Oxidized flavodoxin <=> Acetyl-CoA + CO2 + Reduced flavodoxin (R10866, EC 1.2.8.1). Catalysed by pyruvate-ferredoxin/flavodoxin oxidoreductase: nifJ.
- Pyruvate => Phosphoenolpyruvate. ATP + Pyruvate + Orthophosphate <=> AMP + Phosphoenolpyruvate + Diphosphate (R00206, EC 2.7.9.1). Catalysed by pyruvate, orthophosphate dikinase: I6K69_14290.
- 2-Oxoglutarate => Isocitrate. Isocitrate + NADP+ <=> 2-Oxoglutarate + CO2 + NADPH + H+ (R00267, EC 1.1.1.42). Catalysed by isocitrate dehydrogenase: I6K69_00740.
- Isocitrate => cis-Aconitate. Isocitrate <=> cis-Aconitate + H2O (R01900, EC 4.2.1.3). Catalysed by aconitate hydratase: I6K69_09530, I6K69_14385.
- cis-Aconitate => Citrate. Citrate <=> cis-Aconitate + H2O (R01325, EC 4.2.1.3). Catalysed by aconitate hydratase: I6K69_09530, I6K69_14385.
- Formate + Tetrahydrofolate => 10-Formyltetrahydrofolate. Tetrahydrofolate + Formate + ATP <=> ADP + Orthophosphate + 10-Formyltetrahydrofolate (R00943, EC 6.3.4.3). Catalysed by formate--tetrahydrofolate ligase: I6K69_00795.
- 10-Formyltetrahydrofolate => 5,10-Methenyltetrahydrofolate. 5,10-Methenyltetrahydrofolate + H2O <=> 10-Formyltetrahydrofolate + H+ (R01655, EC 3.5.4.9). Catalysed by methylenetetrahydrofolate dehydrogenase (NADP+) / methenyltetrahydrofolate cyclohydrolase: I6K69_04155; methenyltetrahydrofolate cyclohydrolase: I6K69_04160.
- 5,10-Methenyltetrahydrofolate => 5,10-Methylenetetrahydrofolate. 5,10-Methylenetetrahydrofolate + NADP+ <=> 5,10-Methenyltetrahydrofolate + NADPH (R01220, EC 1.5.1.5). Catalysed by methylenetetrahydrofolate dehydrogenase (NADP+) / methenyltetrahydrofolate cyclohydrolase: I6K69_04155.
- 5,10-Methylenetetrahydrofolate => 5-Methyltetrahydrofolate. 5-Methyltetrahydrofolate + NAD+ <=> 5,10-Methylenetetrahydrofolate + NADH + H+ (R07168, EC 1.5.1.54). Catalysed by methylenetetrahydrofolate reductase (NADH): metF (I6K69_16275).
- Fumarate <=> Succinate. Fumarate + Coenzyme M + Coenzyme B <=> Succinate + Coenzyme M 7-mercaptoheptanoylthreonine-phosphate heterodisulfide (R10660, EC 1.3.4.1). Catalysed by fumarate reductase (CoM/CoB) subunit B: I6K69_15150.

[Modules complete in this genome]
- Phosphate acetyltransferase-acetate kinase pathway, acetyl-CoA => acetate (M00579)
